Phenylacetate degradation in Melaminivora suipulveris

Class: Aromatic compound metabolism. Proteins placed by automatic annotation (unreviewed entries).

Member: phenylacetate--CoA ligase (EC 6.2.1.30). Genes: paaF (C6568_07250, A0A2R3QBM4)
  2-phenylacetate + ATP + CoA = phenylacetyl-CoA + AMP + diphosphate [RHEA:20956]
